EMBL GEMs Gallionella capsiferriformans ES 2: Glycerophospholipid metabolism (part 1 of 2)
Organism: Gallionella capsiferriformans ES 2
167 reactions and 15 genes.
The model file names no subsystems; reactions are grouped by the subsystem or pathway that their identifiers have in BiGG, VMH, KEGG or MetaCyc, so a group may be only a fragment of its pathway.

reaction | equation | compartment | EC | gene rule | PMID
2AGPEAT120: 2-acyl-glycerophospho-ethanolamine acyltransferase (n-C12:0) | 2-Acyl-sn-glycero-3-phosphoethanolamine (n-C12:0) + ATP + Dodecanoate (n-C12:0) => AMP + Phosphatidylethanolamine (didodecanoyl, n-C12:0) + Diphosphate | cytosol | - | - | -
2AGPGAT120: 2-acyl-glycerophospho-glycerol acyltransferase (n-C12:0) | 2-Acyl-sn-glycero-3-phosphoglycerol (n-C12:0) + ATP + Dodecanoate (n-C12:0) => AMP + Phosphatidylglycerol (didodecanoyl, n-C12:0) + Diphosphate | cytosol | - | - | -
ACPPAT120: Acyl-(acyl carrier protein):phosphate acyltransferase (C12:0) | Dodecanoyl-ACP (n-C12:0ACP) + H+ + Phosphate => Acyl carrier protein + Dodecanoly-phosphate (n-C12:0) | cytosol | - | WP_013293511.1 or (WP_013292785.1 and WP_013293511.1) | -
APG3PAT120: Acyl-phosphate:glycerol-3-phosphate acyltransferase (C12:0) | Dodecanoly-phosphate (n-C12:0) + Glycerol 3-phosphate => 1-dodecanoyl-sn-glycerol 3-phosphate + H+ + Phosphate | cytosol | - | WP_013292193.1 | -
AGPAT120: 1-tetradecanoyl-sn-glycerol 3-phosphate O-acyltransferase (n-C12:0) | 1-dodecanoyl-sn-glycerol 3-phosphate + Dodecanoyl-ACP (n-C12:0ACP) => Acyl carrier protein + 1,2-didodecanoyl-sn-glycerol 3-phosphate | cytosol | 2.3.1.51 | WP_013294035.1 or WP_013294678.1 | -
DASYN120: CDP-diacylglycerol synthetase (n-C12:0) | CTP + H+ + 1,2-didodecanoyl-sn-glycerol 3-phosphate => CDP-1,2-didodecanoylglycerol + Diphosphate | cytosol | 2.7.7.41 | WP_013293737.1 | -
PGSA120: Phosphatidylglycerol synthase (n-C12:0) | CDP-1,2-didodecanoylglycerol + Glycerol 3-phosphate => CMP + H+ + Phosphatidylglycerophosphate (didodecanoyl, n-C12:0) | cytosol | 2.7.8.5 | WP_013293498.1 | -
PGPP120: Phosphatidylglycerol phosphate phosphatase (n-C14:0) | H2O + Phosphatidylglycerophosphate (didodecanoyl, n-C12:0) => Phosphatidylglycerol (didodecanoyl, n-C12:0) + Phosphate | cytosol | 3.1.3.27 | WP_013294265.1 | -
PSSA120: Phosphatidylserine syntase (n-C12:0) | CDP-1,2-didodecanoylglycerol + L-Serine => CMP + H+ + Phosphatidylserine (didodecanoyl, n-C12:0) | cytosol | 2.7.8.8 | WP_013294434.1 | -
PSD120: Phosphatidylserine decarboxylase (n-C12:0) | H+ + Phosphatidylserine (didodecanoyl, n-C12:0) => CO2 + Phosphatidylethanolamine (didodecanoyl, n-C12:0) | cytosol | 4.1.1.65 | WP_013293759.1 | -
PAPA120: Phosphatidate phosphatase (n-C12:0) | H2O + 1,2-didodecanoyl-sn-glycerol 3-phosphate => 1,2-Diacyl-sn-glycerol (didodecanoyl, n-C12:0) + Phosphate | cytosol | - | - | -
DAGK120: Diacylglycerol kinase (n-C12:0) | 1,2-Diacyl-sn-glycerol (didodecanoyl, n-C12:0) + ATP => ADP + H+ + 1,2-didodecanoyl-sn-glycerol 3-phosphate | cytosol | - | WP_013294686.1 | -
ACPPAT140: Acyl-(acyl carrier protein):phosphate acyltransferase (C14:0) | H+ + Myristoyl-ACP (n-C14:0ACP) + Phosphate => Acyl carrier protein + Tetradecanoyl-phosphate (n-C14:0) | cytosol | - | WP_013293511.1 or (WP_013292785.1 and WP_013293511.1) | -
APG3PAT140: Acyl-phosphate:glycerol-3-phosphate acyltransferase (C14:0) | Glycerol 3-phosphate + Tetradecanoyl-phosphate (n-C14:0) => 1-tetradecanoyl-sn-glycerol 3-phosphate + H+ + Phosphate | cytosol | - | WP_013292193.1 | -
AGPAT140: 1-tetradecanoyl-sn-glycerol 3-phosphate O-acyltransferase (n-C14:0) | 1-tetradecanoyl-sn-glycerol 3-phosphate + Myristoyl-ACP (n-C14:0ACP) => Acyl carrier protein + 1,2-ditetradecanoyl-sn-glycerol 3-phosphate | cytosol | 2.3.1.51 | WP_013294035.1 or WP_013294678.1 | -
DASYN140: CDP-diacylglycerol synthetase (n-C14:0) | CTP + H+ + 1,2-ditetradecanoyl-sn-glycerol 3-phosphate => CDP-1,2-ditetradecanoylglycerol + Diphosphate | cytosol | 2.7.7.41 | WP_013293737.1 | -
PGSA140: Phosphatidylglycerol synthase (n-C14:0) | CDP-1,2-ditetradecanoylglycerol + Glycerol 3-phosphate => CMP + H+ + Phosphatidylglycerophosphate (ditetradecanoyl, n-C14:0) | cytosol | - | WP_013293498.1 | -
PGPP140: Phosphatidylglycerol phosphate phosphatase (n-C14:0) | H2O + Phosphatidylglycerophosphate (ditetradecanoyl, n-C14:0) => Phosphatidylglycerol (ditetradecanoyl, n-C14:0) + Phosphate | cytosol | - | WP_013294265.1 | -
PSSA140: Phosphatidylserine syntase (n-C14:0) | CDP-1,2-ditetradecanoylglycerol + L-Serine => CMP + H+ + Phosphatidylserine (ditetradecanoyl, n-C14:0) | cytosol | - | - | -
PSD140: Phosphatidylserine decarboxylase (n-C14:0) | H+ + Phosphatidylserine (ditetradecanoyl, n-C14:0) => CO2 + Phosphatidylethanolamine (ditetradecanoyl, n-C14:0) | cytosol | - | WP_013293759.1 | -
PAPA140: Phosphatidate phosphatase (n-C14:0) | H2O + 1,2-ditetradecanoyl-sn-glycerol 3-phosphate => 1,2-Diacyl-sn-glycerol (ditetradecanoyl, n-C14:0) + Phosphate | cytosol | - | - | -
DAGK140: Diacylglycerol kinase (n-C14:0) | 1,2-Diacyl-sn-glycerol (ditetradecanoyl, n-C14:0) + ATP => ADP + H+ + 1,2-ditetradecanoyl-sn-glycerol 3-phosphate | cytosol | - | WP_013294686.1 | -
ACPPAT141: Acyl-(acyl carrier protein):phosphate acyltransferase (C14:1) | H+ + Phosphate + Cis-tetradec-7-enoyl-[acyl-carrier protein] (n-C14:1) => Acyl carrier protein + Tetradecanoyl-phosphate (n-C14:1) | cytosol | - | WP_013293511.1 or (WP_013292785.1 and WP_013293511.1) | -
APG3PAT141: Acyl-phosphate:glycerol-3-phosphate acyltransferase (C14:1) | Glycerol 3-phosphate + Tetradecanoyl-phosphate (n-C14:1) => 1-tetradec-7-enoyl-sn-glycerol 3-phosphate + H+ + Phosphate | cytosol | - | WP_013292193.1 | -
AGPAT141: 1-tetradec-7-enoyl-sn-glycerol 3-phosphate O-acyltransferase (n-C14:1) | 1-tetradec-7-enoyl-sn-glycerol 3-phosphate + Cis-tetradec-7-enoyl-[acyl-carrier protein] (n-C14:1) => Acyl carrier protein + 1,2-ditetradec-7-enoyl-sn-glycerol 3-phosphate | cytosol | 2.3.1.51 | WP_013294035.1 | -
DASYN141: CDP-diacylglycerol synthetase (n-C14:1) | CTP + H+ + 1,2-ditetradec-7-enoyl-sn-glycerol 3-phosphate => CDP-1,2-ditetradec-7-enoylglycerol + Diphosphate | cytosol | 2.7.7.41 | WP_013293737.1 | -
PGSA141: Phosphatidylglycerol synthase (n-C14:1) | CDP-1,2-ditetradec-7-enoylglycerol + Glycerol 3-phosphate => CMP + H+ + Phosphatidylglycerophosphate (ditetradec-7-enoyl, n-C14:1) | cytosol | - | WP_013293498.1 | -
PGPP141: Phosphatidylglycerol phosphate phosphatase (n-C14:1) | H2O + Phosphatidylglycerophosphate (ditetradec-7-enoyl, n-C14:1) => Phosphatidylglycerol (ditetradec-7-enoyl, n-C14:1) + Phosphate | cytosol | - | WP_013294265.1 | -
PSSA141: Phosphatidylserine syntase (n-C14:1) | CDP-1,2-ditetradec-7-enoylglycerol + L-Serine => CMP + H+ + Phosphatidylserine (ditetradec-7-enoyl, n-C14:1) | cytosol | - | - | -
PSD141: Phosphatidylserine decarboxylase (n-C14:1) | H+ + Phosphatidylserine (ditetradec-7-enoyl, n-C14:1) => CO2 + Phosphatidylethanolamine (ditetradec-7-enoyl, n-C14:1) | cytosol | - | WP_013293759.1 | -
PAPA141: Phosphatidate phosphatase (n-C14:1) | H2O + 1,2-ditetradec-7-enoyl-sn-glycerol 3-phosphate => 1,2-Diacyl-sn-glycerol (ditetradec-7-enoyl, n-C14:1) + Phosphate | cytosol | - | - | -
DAGK141: Diacylglycerol kinase (n-C14:1) | 1,2-Diacyl-sn-glycerol (ditetradec-7-enoyl, n-C14:1) + ATP => ADP + H+ + 1,2-ditetradec-7-enoyl-sn-glycerol 3-phosphate | cytosol | - | WP_013294686.1 | -
ACPPAT160: Acyl-(acyl carrier protein):phosphate acyltransferase (C16:0) | H+ + Palmitoyl-ACP (n-C16:0ACP) + Phosphate => Acyl carrier protein + Hexadecanoyl-phosphate (n-C16:0) | cytosol | - | WP_013293511.1 or (WP_013292785.1 and WP_013293511.1) | -
APG3PAT160: Acyl-phosphate:glycerol-3-phosphate acyltransferase (C16:0) | Glycerol 3-phosphate + Hexadecanoyl-phosphate (n-C16:0) => 1-hexadecanoyl-sn-glycerol 3-phosphate + H+ + Phosphate | cytosol | - | WP_013292193.1 | -
AGPAT160: 1-hexadecanoyl-sn-glycerol 3-phosphate O-acyltransferase (n-C16:0) | 1-hexadecanoyl-sn-glycerol 3-phosphate + Palmitoyl-ACP (n-C16:0ACP) => Acyl carrier protein + 1,2-dihexadecanoyl-sn-glycerol 3-phosphate | cytosol | 2.3.1.51 | WP_013294035.1 or WP_013294678.1 | -
DASYN160: CDP-diacylglycerol synthetase (n-C16:0) | CTP + H+ + 1,2-dihexadecanoyl-sn-glycerol 3-phosphate => CDP-1,2-dihexadecanoylglycerol + Diphosphate | cytosol | 2.7.7.41 | WP_013293737.1 | -
CDPPT160 | CDP-1,2-dihexadecanoylglycerol + Myo-Inositol => CMP + H+ + Phosphatidyl 1D myo inositol | cytosol | - | - | -
PGSA160: Phosphatidylglycerol synthase (n-C16:0) | CDP-1,2-dihexadecanoylglycerol + Glycerol 3-phosphate => CMP + H+ + Phosphatidylglycerophosphate (dihexadecanoyl, n-C16:0) | cytosol | 2.7.8.5 | WP_013293498.1 | -
PGPP160: Phosphatidylglycerol phosphate phosphatase (n-C16:0) | H2O + Phosphatidylglycerophosphate (dihexadecanoyl, n-C16:0) => Phosphatidylglycerol (dihexadecanoyl, n-C16:0) + Phosphate | cytosol | 3.1.3.27 | WP_013294265.1 | -
PSSA160: Phosphatidylserine syntase (n-C16:0) | CDP-1,2-dihexadecanoylglycerol + L-Serine => CMP + H+ + Phosphatidylserine (dihexadecanoyl, n-C16:0) | cytosol | 2.7.8.8 | WP_013294434.1 | -
PSD160: Phosphatidylserine decarboxylase (n-C16:0) | H+ + Phosphatidylserine (dihexadecanoyl, n-C16:0) => CO2 + Phosphatidylethanolamine (dihexadecanoyl, n-C16:0) | cytosol | 4.1.1.65 | WP_013293759.1 | -
ACPPAT161: Acyl-(acyl carrier protein):phosphate acyltransferase (C16:1) | H+ + Cis-hexadec-9-enoyl-[acyl-carrier protein] (n-C16:1) + Phosphate => Acyl carrier protein + Hexadecanoyl-phosphate (n-C16:1) | cytosol | - | WP_013293511.1 or (WP_013292785.1 and WP_013293511.1) | -
APG3PAT161: Acyl-phosphate:glycerol-3-phosphate acyltransferase (C16:1) | Glycerol 3-phosphate + Hexadecanoyl-phosphate (n-C16:1) => 1-hexadec-9-enoyl-sn-glycerol 3-phosphate + H+ + Phosphate | cytosol | - | WP_013292193.1 | -
AGPAT161: 1-hexadec-7-enoyl-sn-glycerol 3-phosphate O-acyltransferase (n-C16:1) | 1-hexadec-9-enoyl-sn-glycerol 3-phosphate + Cis-hexadec-9-enoyl-[acyl-carrier protein] (n-C16:1) => Acyl carrier protein + 1,2-dihexadec-9-enoyl-sn-glycerol 3-phosphate | cytosol | 2.3.1.51 | WP_013294035.1 or WP_013294678.1 | -
DASYN161: CDP-diacylglycerol synthetase (n-C16:1) | CTP + H+ + 1,2-dihexadec-9-enoyl-sn-glycerol 3-phosphate => CDP-1,2-dihexadec-9-enoylglycerol + Diphosphate | cytosol | 2.7.7.41 | WP_013293737.1 | -
PGSA161: Phosphatidylglycerol synthase (n-C16:1) | CDP-1,2-dihexadec-9-enoylglycerol + Glycerol 3-phosphate => CMP + H+ + Phosphatidylglycerophosphate (dihexadec-9-enoyl, n-C16:1) | cytosol | 2.7.8.5 | WP_013293498.1 | -
PGPP161: Phosphatidylglycerol phosphate phosphatase (n-C16:1) | H2O + Phosphatidylglycerophosphate (dihexadec-9-enoyl, n-C16:1) => Phosphatidylglycerol (dihexadec-9-enoyl, n-C16:1) + Phosphate | cytosol | 3.1.3.27 | WP_013294265.1 | -
PSSA161: Phosphatidylserine syntase (n-C16:1) | CDP-1,2-dihexadec-9-enoylglycerol + L-Serine => CMP + H+ + Phosphatidylserine (dihexadec-9-enoyl, n-C16:1) | cytosol | 2.7.8.8 | WP_013294434.1 | -
PSD161: Phosphatidylserine decarboxylase (n-C16:1) | H+ + Phosphatidylserine (dihexadec-9-enoyl, n-C16:1) => CO2 + Phosphatidylethanolamine (dihexadec-9enoyl, n-C16:1) | cytosol | 4.1.1.65 | WP_013293759.1 | -
PAPA161: Phosphatidate phosphatase (n-C16:1) | H2O + 1,2-dihexadec-9-enoyl-sn-glycerol 3-phosphate => 1,2-Diacyl-sn-glycerol (dihexadec-9-enoyl, n-C16:1) + Phosphate | cytosol | - | - | -
DAGK161: Diacylglycerol kinase (n-C16:1) | 1,2-Diacyl-sn-glycerol (dihexadec-9-enoyl, n-C16:1) + ATP => ADP + H+ + 1,2-dihexadec-9-enoyl-sn-glycerol 3-phosphate | cytosol | - | WP_013294686.1 | -
ACPPAT180: Acyl-(acyl carrier protein):phosphate acyltransferase (C18:0) | H+ + Octadecanoyl-ACP (n-C18:0ACP) + Phosphate => Acyl carrier protein + Octadecanoyl-phosphate (n-C18:0) | cytosol | - | WP_013293511.1 or (WP_013292785.1 and WP_013293511.1) | -
APG3PAT180: Acyl-phosphate:glycerol-3-phosphate acyltransferase (C18:0) | Glycerol 3-phosphate + Octadecanoyl-phosphate (n-C18:0) => 1-octadecanoyl-sn-glycerol 3-phosphate + H+ + Phosphate | cytosol | - | WP_013292193.1 | -
AGPAT180: 1-octadecanoyl-sn-glycerol 3-phosphate O-acyltransferase (n-C18:0) | 1-octadecanoyl-sn-glycerol 3-phosphate + Octadecanoyl-ACP (n-C18:0ACP) => Acyl carrier protein + 1,2-dioctadecanoyl-sn-glycerol 3-phosphate | cytosol | 2.3.1.51 | WP_013294035.1 or WP_013294678.1 | -
DASYN180: CDP-diacylglycerol synthetase (n-C18:0) | CTP + H+ + 1,2-dioctadecanoyl-sn-glycerol 3-phosphate => CDP-1,2-dioctadecanoylglycerol + Diphosphate | cytosol | 2.7.7.41 | WP_013293737.1 | -
PGSA180: Phosphatidylglycerol synthase (n-C18:0) | CDP-1,2-dioctadecanoylglycerol + Glycerol 3-phosphate => CMP + H+ + Phosphatidylglycerophosphate (dioctadecanoyl, n-C18:0) | cytosol | 2.7.8.5 | WP_013293498.1 | -
PGPP180: Phosphatidylglycerol phosphate phosphatase (n-C18:0) | H2O + Phosphatidylglycerophosphate (dioctadecanoyl, n-C18:0) => Phosphatidylglycerol (dioctadecanoyl, n-C18:0) + Phosphate | cytosol | 3.1.3.27 | WP_013294265.1 | -
PSSA180: Phosphatidylserine syntase (n-C18:0) | CDP-1,2-dioctadecanoylglycerol + L-Serine => CMP + H+ + Phosphatidylserine (dioctadecanoyl, n-C18:0) | cytosol | 2.7.8.8 | WP_013294434.1 | -
PSD180: Phosphatidylserine decarboxylase (n-C18:0) | H+ + Phosphatidylserine (dioctadecanoyl, n-C18:0) => CO2 + Phosphatidylethanolamine (dioctadecanoyl, n-C18:0) | cytosol | 4.1.1.65 | WP_013293759.1 | -
PAPA180: Phosphatidate phosphatase (n-C18:0) | H2O + 1,2-dioctadecanoyl-sn-glycerol 3-phosphate => 1,2-Diacyl-sn-glycerol (dioctadecanoyl, n-C18:0) + Phosphate | cytosol | - | - | -
DAGK180: Diacylglycerol kinase (n-C18:0) | 1,2-Diacyl-sn-glycerol (dioctadecanoyl, n-C18:0) + ATP => ADP + H+ + 1,2-dioctadecanoyl-sn-glycerol 3-phosphate | cytosol | - | WP_013294686.1 | -
ACPPAT181: Acyl-(acyl carrier protein):phosphate acyltransferase (C18:1) | H+ + Cis-octadec-11-enoyl-[acyl-carrier protein] (n-C18:1) + Phosphate => Acyl carrier protein + Octadecanoyl-phosphate (n-C18:1) | cytosol | - | WP_013293511.1 or (WP_013292785.1 and WP_013293511.1) | -
APG3PAT181: Acyl-phosphate:glycerol-3-phosphate acyltransferase (C18:1) | Glycerol 3-phosphate + Octadecanoyl-phosphate (n-C18:1) => 1-octadec-11-enoyl-sn-glycerol 3-phosphate + H+ + Phosphate | cytosol | - | WP_013292193.1 | -
AGPAT181: 1-octadec-7-enoyl-sn-glycerol 3-phosphate O-acyltransferase (n-C18:1) | 1-octadec-11-enoyl-sn-glycerol 3-phosphate + Cis-octadec-11-enoyl-[acyl-carrier protein] (n-C18:1) => Acyl carrier protein + 1,2-dioctadec-11-enoyl-sn-glycerol 3-phosphate | cytosol | 2.3.1.51 | WP_013294035.1 or WP_013294678.1 | -
DASYN181: CDP-diacylglycerol synthetase (n-C18:1) | CTP + H+ + 1,2-dioctadec-11-enoyl-sn-glycerol 3-phosphate => CDP-1,2-dioctadec-11-enoylglycerol + Diphosphate | cytosol | 2.7.7.41 | WP_013293737.1 | -
PGSA181: Phosphatidylglycerol synthase (n-C18:1) | CDP-1,2-dioctadec-11-enoylglycerol + Glycerol 3-phosphate => CMP + H+ + Phosphatidylglycerophosphate (dioctadec-11-enoyl, n-C18:1) | cytosol | 2.7.8.5 | WP_013293498.1 | -
PGPP181: Phosphatidylglycerol phosphate phosphatase (n-C18:1) | H2O + Phosphatidylglycerophosphate (dioctadec-11-enoyl, n-C18:1) => Phosphatidylglycerol (dioctadec-11-enoyl, n-C18:1) + Phosphate | cytosol | 3.1.3.27 | WP_013294265.1 | -
PSSA181: Phosphatidylserine syntase (n-C18:1) | CDP-1,2-dioctadec-11-enoylglycerol + L-Serine => CMP + H+ + Phosphatidylserine (dioctadec-11-enoyl, n-C18:1) | cytosol | 2.7.8.8 | WP_013294434.1 | -
PSD181: Phosphatidylserine decarboxylase (n-C18:1) | H+ + Phosphatidylserine (dioctadec-11-enoyl, n-C18:1) => CO2 + Phosphatidylethanolamine (dioctadec-11-enoyl, n-C18:1) | cytosol | 4.1.1.65 | WP_013293759.1 | -
PAPA181: Phosphatidate phosphatase (n-C18:1) | H2O + 1,2-dioctadec-11-enoyl-sn-glycerol 3-phosphate => 1,2-Diacyl-sn-glycerol (dioctadec-11-enoyl, n-C18:1) + Phosphate | cytosol | - | - | -
DAGK181: Diacylglycerol kinase (n-C18:1) | 1,2-Diacyl-sn-glycerol (dioctadec-11-enoyl, n-C18:1) + ATP => ADP + H+ + 1,2-dioctadec-11-enoyl-sn-glycerol 3-phosphate | cytosol | - | WP_013294686.1 | -
DAGK160: Diacylglycerol kinase (n-C16:0) | 1,2-Diacyl-sn-glycerol (dihexadecanoyl, n-C16:0) + ATP => ADP + H+ + 1,2-dihexadecanoyl-sn-glycerol 3-phosphate | cytosol | 2.7.1.107 | WP_013294686.1 | -
LPLIPAL2A140: Lysophospholipase L2 (2-acylglycerophosphotidate, n-C14:0) | 2-tetradecanoyl-sn-glycerol 3-phosphate + H2O => Glycerol 3-phosphate + 2 H+ + Tetradecanoate (n-C14:0) | cytosol | 3.1.1.5 | - | -
G3PD1: Glycerol-3-phosphate dehydrogenase (NAD) | Glycerol 3-phosphate + NAD+ <=> Dihydroxyacetone phosphate + H+ + NADH | cytosol | 1.1.1.94 | WP_013292212.1 | -
G3PD2_1: Glycerol-3-phosphate dehydrogenase (NADP) | Dihydroxyacetone phosphate + H+ + NADPH => Glycerol 3-phosphate + NADP+ | cytosol | 1.1.1.94 | WP_013292212.1 | -
2AGPEAT140: 2-acyl-glycerophospho-ethanolamine acyltransferase (n-C14:0) | 2-Acyl-sn-glycero-3-phosphoethanolamine (n-C14:0) + ATP + Tetradecanoate (n-C14:0) => AMP + Phosphatidylethanolamine (ditetradecanoyl, n-C14:0) + Diphosphate | cytosol | - | - | -
2AGPGAT140: 2-acyl-glycerophospho-glycerol acyltransferase (n-C14:0) | 2-Acyl-sn-glycero-3-phosphoglycerol (n-C14:0) + ATP + Tetradecanoate (n-C14:0) => AMP + Phosphatidylglycerol (ditetradecanoyl, n-C14:0) + Diphosphate | cytosol | - | - | -
LPLIPAL2A141: Lysophospholipase L2 (2-acylglycerophosphotidate, n-C14:1) | 2-tetradec-7-enoyl-sn-glycerol 3-phosphate + H2O => Glycerol 3-phosphate + 2 H+ + Tetradecenoate (n-C14:1) | cytosol | 3.1.1.5 | - | -
2AGPEAT141: 2-acyl-glycerophospho-ethanolamine acyltransferase (n-C14:1) | 2-Acyl-sn-glycero-3-phosphoethanolamine (n-C14:1) + ATP + Tetradecenoate (n-C14:1) => AMP + Phosphatidylethanolamine (ditetradec-7-enoyl, n-C14:1) + Diphosphate | cytosol | - | - | -
2AGPGAT141: 2-acyl-glycerophospho-glycerol acyltransferase (n-C14:1) | 2-Acyl-sn-glycero-3-phosphoglycerol (n-C14:1) + ATP + Tetradecenoate (n-C14:1) => AMP + Phosphatidylglycerol (ditetradec-7-enoyl, n-C14:1) + Diphosphate | cytosol | - | - | -
LPLIPAL2A160: Lysophospholipase L2 (2-acylglycerophosphotidate, n-C16:0) | 2-hexadecanoyl-sn-glycerol 3-phosphate + H2O => Glycerol 3-phosphate + 2 H+ + Hexadecanoate (n-C16:0) | cytosol | 3.1.1.5 | - | -
2AGPEAT160: 2-acyl-glycerophospho-ethanolamine acyltransferase (n-C16:0) | 2-Acyl-sn-glycero-3-phosphoethanolamine (n-C16:0) + ATP + Hexadecanoate (n-C16:0) => AMP + Phosphatidylethanolamine (dihexadecanoyl, n-C16:0) + Diphosphate | cytosol | 2.3.1.40 | - | -
2AGPGAT160: 2-acyl-glycerophospho-glycerol acyltransferase (n-C16:0) | 2-Acyl-sn-glycero-3-phosphoglycerol (n-C16:0) + ATP + Hexadecanoate (n-C16:0) => AMP + Phosphatidylglycerol (dihexadecanoyl, n-C16:0) + Diphosphate | cytosol | - | - | -
LPLIPAL2A161: Lysophospholipase L2 (2-acylglycerophosphotidate, n-C16:1) | 2-hexadec-9-enoyl-sn-glycerol 3-phosphate + H2O => Glycerol 3-phosphate + 2 H+ + Hexadecenoate (n-C16:1) | cytosol | - | - | -
2AGPEAT161: 2-acyl-glycerophospho-ethanolamine acyltransferase (n-C16:1) | 2-Acyl-sn-glycero-3-phosphoethanolamine (n-C16:1) + ATP + Hexadecenoate (n-C16:1) => AMP + Phosphatidylethanolamine (dihexadec-9enoyl, n-C16:1) + Diphosphate | cytosol | - | - | -
2AGPGAT161: 2-acyl-glycerophospho-glycerol acyltransferase (n-C16:1) | 2-Acyl-sn-glycero-3-phosphoglycerol (n-C16:1) + ATP + Hexadecenoate (n-C16:1) => AMP + Phosphatidylglycerol (dihexadec-9-enoyl, n-C16:1) + Diphosphate | cytosol | - | - | -
LPLIPAL2A180: Lysophospholipase L2 (2-acylglycerophosphotidate, n-C18:0) | 2-octadecanoyl-sn-glycerol 3-phosphate + H2O => Glycerol 3-phosphate + 2 H+ + Octadecanoate (n-C18:0) | cytosol | 3.1.1.5 | - | -
2AGPEAT180: 2-acyl-glycerophospho-ethanolamine acyltransferase (n-C18:0) | 2-Acyl-sn-glycero-3-phosphoethanolamine (n-C18:0) + ATP + Octadecanoate (n-C18:0) => AMP + Phosphatidylethanolamine (dioctadecanoyl, n-C18:0) + Diphosphate | cytosol | 2.3.1.40 | - | -